D-tagatose 6-phosphate degradation in Leuconostoc citreum KM20

Class: Carbohydrate metabolism. Proteins placed by automatic annotation (unreviewed entries).

Sub-pathway: D-glyceraldehyde 3-phosphate and glycerone phosphate from D-tagatose 6-phosphate
Step 1 of 2: tagatose-6-phosphate kinase (EC 2.7.1.144). Genes: fruB (LCK_01219, B1MZU2)
  D-tagatofuranose 6-phosphate + ATP = D-tagatofuranose 1,6-bisphosphate + ADP + H(+) [RHEA:12420]
